# Solute transport > carrier-mediated transport > CDF superfamily

Organism: Zea mays
Source: MapMan bin assignment (PLAZA 5.0)

Solute transport > carrier-mediated transport > CDF superfamily > CaCA family (23):
LOC541635, Zm00001eb140750, Zm00001eb107650, Zm00001eb126650, LOC103626028, LOC100281209, LOC103626994, LOC100279327, LOC100192109, LOC100286108, LOC541851, LOC100285177, LOC100384161, Zm00001eb361440, LOC103649588, LOC103636002, Zm00001eb349340, LOC100274519, LOC103636725, Zm00001eb246500, Zm00001eb342260, LOC100285751, LOC100272741

Solute transport > carrier-mediated transport > CDF superfamily > CDF family (15):
- Zm00001eb420140
- LOC100273674 (uncharacterized LOC100273674)
- LOC100192051 (uncharacterized LOC100192051)
- LOC100381425 (Cation efflux family protein)
- LOC100381541 (uncharacterized LOC100381541)
- LOC100282686 (metal tolerance protein A2)
- Zm00001eb156980
- LOC103643305 (Cation efflux family protein)
- LOC100273180 (uncharacterized LOC100273180)
- LOC103641543 (metal tolerance protein C4)
- LOC103628437 (serine carboxypeptidase 1-like)
- LOC103651034 (metal tolerance protein 5)
- LOC100277920 (uncharacterized LOC100277920)
- LOC100284569 (metal tolerance protein C3)
- LOC100194170 (uncharacterized LOC100194170)

Identifier: 24.2.9
Parent bin: Solute transport > carrier-mediated transport
Child terms with annotated genes: Solute transport > carrier-mediated transport > CDF superfamily > CaCA family (23); Solute transport > carrier-mediated transport > CDF superfamily > CDF family (15)
